Organism: Mongoliibacter ruber. Proteins placed by automatic annotation (unreviewed entries).

Sub-pathway: chorismate from D-erythrose 4-phosphate and phosphoenolpyruvate
Step 3 of 7: 3-dehydroquinate dehydratase (EC 4.2.1.10). Genes: aroQ (CLW00_10898, A0A2T0WIS2)
  3-dehydroquinate = 3-dehydroshikimate + H2O [RHEA:21096]
Step 5 of 7: shikimate kinase (EC 2.7.1.71). Genes: aroK (CLW00_1057, A0A2T0WMG1)
  shikimate + ATP = 3-phosphoshikimate + ADP + H(+) [RHEA:13121]
Step 6 of 7: 3-phosphoshikimate 1-carboxyvinyltransferase (EC 2.5.1.19). Genes: CLW00_105201 (A0A2T0WN09)
  3-phosphoshikimate + phosphoenolpyruvate = 5-O-(1-carboxyvinyl)-3-phosphoshikimate + phosphate [RHEA:21256]
Step 7 of 7: chorismate synthase (EC 4.2.3.5). Genes: aroC (CLW00_11096, A0A2T0WHH1)
  5-O-(1-carboxyvinyl)-3-phosphoshikimate = chorismate + phosphate [RHEA:21020]

Pathway: chorismate biosynthesis (metabolic intermediate biosynthesis) in Mongoliibacter ruber.
